AGORA2 Acinetobacter radioresistens WC A 157: Sphingolipid metabolism
Organism: Acinetobacter radioresistens WC A 157
3 reactions and 1 gene.

- ceramide 1-phosphate(2-) + Water => N-acylsphingosine + hydrogenphosphate in the cytosol. Phosphatidate Phosphatase (EC 3.1.3.4), encoded by WP_005406817.1.
- Water + sphingosine 1-phosphate(1-) => hydrogenphosphate + sphingosine(1+) in the cytosol. Phosphatidate Phosphatase (EC 3.1.3.4), encoded by WP_005406817.1.
- Water + (2S,3R)-2-azaniumyl-3-hydroxyoctadecyl phosphate => hydrogenphosphate + sphinganine(1+) in the cytosol. 3-Sn-Phosphatidate Phosphohydrolase Sphingolipid Metabolism (EC 3.1.3.4), encoded by WP_005406817.1.